Organism: Pisum sativum
Source: MapMan bin assignment (PLAZA 5.0)

Adenine phosphoribosyltransferase (3):
Psat0ss8367g0320, Psat5g029280, Psat0s3943g0080

Hypoxanthine/guanine phosphoribosyltransferase (1):
Psat6g189600

Adenosine kinase (1):
Psat6g072280

MapMan bin: Nucleotide metabolism > purines > salvage pathway
Identifier: 6.1.3
Parent bin: Nucleotide metabolism > purines
Child terms with annotated genes: Nucleotide metabolism > purines > salvage pathway > adenine phosphoribosyltransferase (3); Nucleotide metabolism > purines > salvage pathway > hypoxanthine/guanine phosphoribosyltransferase (1); Nucleotide metabolism > purines > salvage pathway > adenosine kinase (1)
